MapMan bin: Lipid metabolism > glycerolipid biosynthesis > diacylglycerol > phosphatidate phosphatase (LPP-gamma)
Species: Citrus clementina
Database: MapMan bin assignment (PLAZA 5.0)
Identifier: 5.2.2.3
Parent bin: Lipid metabolism > glycerolipid biosynthesis > diacylglycerol

Genes assigned to this bin (1):
- LOC18039689 (lipid phosphate phosphatase gamma)
